MapMan bin: Amino acid metabolism > biosynthesis > pyruvate family > pyruvate-derived amino acids > leucine > isopropylmalate isomerase heterodimer
Species: Brassica rapa
Database: MapMan bin assignment (PLAZA 5.0)
Identifier: 4.1.3.2.5.2
Parent bin: Amino acid metabolism > biosynthesis > pyruvate family > pyruvate-derived amino acids > leucine
Child terms with annotated genes: Amino acid metabolism > biosynthesis > pyruvate family > pyruvate-derived amino acids > leucine > isopropylmalate isomerase heterodimer > large subunit (2); Amino acid metabolism > biosynthesis > pyruvate family > pyruvate-derived amino acids > leucine > isopropylmalate isomerase heterodimer > small subunit (3)

Amino acid metabolism > biosynthesis > pyruvate family > pyruvate-derived amino acids > leucine > isopropylmalate isomerase heterodimer > large subunit (2):
- BraA04t16563Z
- BraA08t32699Z

Amino acid metabolism > biosynthesis > pyruvate family > pyruvate-derived amino acids > leucine > isopropylmalate isomerase heterodimer > small subunit (3):
- BraA03t11610Z
- BraA05t19344Z
- BraA05t19345Z
